A KEGG organism pathway
Organism: Corynebacterium kutscheri (Prokaryotes > Bacteria > Actinomycetota > Corynebacterium)
The steps and any description are KEGG's general ones. This genome's genes are matched to them by orthology.

[Reaction sequence 1 (genes listed for only part of it)]
1) GTP => Formamidopyrimidine nucleoside triphosphate. GTP + H2O <=> Formamidopyrimidine nucleoside triphosphate (R00428, EC 3.5.4.16). Catalysed by GTP cyclohydrolase IA: folE (UL82_02565).
2) Formamidopyrimidine nucleoside triphosphate => 2,5-Diaminopyrimidine nucleoside triphosphate. Formamidopyrimidine nucleoside triphosphate + H2O <=> 2,5-Diaminopyrimidine nucleoside triphosphate + Formate (R05046, EC 3.5.4.16). Catalysed by GTP cyclohydrolase IA: folE.
3) 2,5-Diaminopyrimidine nucleoside triphosphate <=> 2,5-Diamino-6-(5'-triphosphoryl-3',4'-trihydroxy-2'-oxopentyl)-amino-4-oxopyrimidine (R05048, EC 3.5.4.16). Catalysed by GTP cyclohydrolase IA: folE.
4) 2,5-Diamino-6-(5'-triphosphoryl-3',4'-trihydroxy-2'-oxopentyl)-amino-4-oxopyrimidine => 7,8-Dihydroneopterin 3'-triphosphate. 7,8-Dihydroneopterin 3'-triphosphate + H2O <=> 2,5-Diamino-6-(5'-triphosphoryl-3',4'-trihydroxy-2'-oxopentyl)-amino-4-oxopyrimidine (R04639, EC 3.5.4.16). Catalysed by GTP cyclohydrolase IA: folE.
5) 7,8-Dihydroneopterin 3'-triphosphate => Dihydroneopterin phosphate. Reaction R04638. No gene is listed for this step.
6) Dihydroneopterin phosphate => 7,8-Dihydroneopterin. Reaction R04621. No gene is listed for this step.
7) 7,8-Dihydroneopterin => 6-(Hydroxymethyl)-7,8-dihydropterin. 7,8-Dihydroneopterin <=> Glycolaldehyde + 6-(Hydroxymethyl)-7,8-dihydropterin (R03504, EC 4.1.2.25). Catalysed by 7,8-dihydroneopterin aldolase/epimerase/oxygenase: UL82_02575.
8) 6-(Hydroxymethyl)-7,8-dihydropterin => 6-Hydroxymethyl-7,8-dihydropterin diphosphate. ATP + 6-(Hydroxymethyl)-7,8-dihydropterin <=> AMP + 6-Hydroxymethyl-7,8-dihydropterin diphosphate (R03503, EC 2.7.6.3). Catalysed by 2-amino-4-hydroxy-6-hydroxymethyldihydropteridine diphosphokinase: folK (UL82_02580).
9) From the product of step 7: 6-(Hydroxymethyl)-7,8-dihydropterin => Dihydropteroate. 6-(Hydroxymethyl)-7,8-dihydropterin + 4-Aminobenzoate <=> Dihydropteroate + H2O (R03066, EC 2.5.1.15). Catalysed by dihydropteroate synthase: folP2 (UL82_07765), folP1 (UL82_02570).
10) From the product of step 8: 6-Hydroxymethyl-7,8-dihydropterin diphosphate => Dihydropteroate. 6-Hydroxymethyl-7,8-dihydropterin diphosphate + 4-Aminobenzoate <=> Diphosphate + Dihydropteroate (R03067, EC 2.5.1.15). Catalysed by dihydropteroate synthase: folP2, folP1.
11) Dihydropteroate => Dihydrofolate. ATP + Dihydropteroate + L-Glutamate <=> ADP + Orthophosphate + Dihydrofolate (R02237, EC 6.3.2.12, 6.3.2.17). Catalysed by dihydrofolate synthase / folylpolyglutamate synthase: folC (UL82_03420).
12) Dihydrofolate <=> Tetrahydrofolate. Tetrahydrofolate + NAD+ <=> Dihydrofolate + NADH + H+ (R00936, EC 1.5.1.3). Catalysed by dihydrofolate reductase: folA (UL82_08540). Alternatively: Tetrahydrofolate + NADP+ <=> Dihydrofolate + NADPH + H+ (R00939, EC 1.5.1.3). Catalysed by dihydrofolate reductase: folA.

[Reaction sequence 2 (genes listed for only part of it)]
1) GTP => (8S)-3',8-Cyclo-7,8-dihydroguanosine 5'-triphosphate. GTP + S-Adenosyl-L-methionine + Reduced acceptor <=> (8S)-3',8-Cyclo-7,8-dihydroguanosine 5'-triphosphate + 5'-Deoxyadenosine + L-Methionine + Acceptor (R09394, EC 4.1.99.22). Catalysed by GTP 3',8-cyclase: moaA (UL82_10590).
2) (8S)-3',8-Cyclo-7,8-dihydroguanosine 5'-triphosphate => Precursor Z. (8S)-3',8-Cyclo-7,8-dihydroguanosine 5'-triphosphate + H2O <=> Precursor Z + Diphosphate (R11372, EC 4.6.1.17). Catalysed by cyclic pyranopterin monophosphate synthase: moaC (UL82_10525).
3) Precursor Z => Molybdopterin. Precursor Z + 2 Thiocarboxy-[sulfur-carrier protein] <=> Molybdopterin + 2 Sulfur-carrier protein (R09395, EC 2.8.1.12). Catalysed by molybdopterin synthase catalytic subunit: UL82_10540.
4) Molybdopterin => Adenylated molybdopterin. Reaction R09726. No gene is listed for this step.
5) Adenylated molybdopterin => Molybdoenzyme molybdenum cofactor. Adenylated molybdopterin + Molybdate <=> Molybdoenzyme molybdenum cofactor + AMP + H2O (R09735, EC 2.10.1.1). Catalysed by molybdopterin molybdotransferase: moeA2 (UL82_10530), moeA1 (UL82_08360).

[Further reactions]
GTP => 2,5-Diamino-6-(5-phospho-D-ribosylamino)pyrimidin-4(3H)-one. GTP + 4 H2O <=> Formate + 2,5-Diamino-6-(5-phospho-D-ribosylamino)pyrimidin-4(3H)-one + 2 Orthophosphate (R00425, EC 3.5.4.25). Catalysed by 3,4-dihydroxy 2-butanone 4-phosphate synthase / GTP cyclohydrolase II: ribBA (UL82_05580).
7,8-Dihydroneopterin => 7,8-Dihydroxanthopterin. 7,8-Dihydroneopterin + Oxygen <=> 7,8-Dihydroxanthopterin + Formate + Glycolaldehyde (R11037, EC 1.13.11.81). Catalysed by 7,8-dihydroneopterin aldolase/epimerase/oxygenase: UL82_02575.
7,8-Dihydroneopterin <=> 7,8-Dihydromonapterin (R11073, EC 5.1.99.8). Catalysed by 7,8-dihydroneopterin aldolase/epimerase/oxygenase: UL82_02575.
Dihydrofolate <=> Folate. Dihydrofolate + NAD+ <=> Folate + NADH + H+ (R02235, EC 1.5.1.3). Catalysed by dihydrofolate reductase: folA.
Folate => Tetrahydrofolate. Tetrahydrofolate + 2 NAD+ <=> Folate + 2 NADH + 2 H+ (R00937, EC 1.5.1.3). Catalysed by dihydrofolate reductase: folA.
Tetrahydrofolate <=> THF-L-glutamate. ATP + Tetrahydrofolate + L-Glutamate <=> ADP + Orthophosphate + THF-L-glutamate (R00942, EC 6.3.2.17). Catalysed by dihydrofolate synthase / folylpolyglutamate synthase: folC.
Folate => Tetrahydrofolate. Tetrahydrofolate + 2 NADP+ <=> Folate + 2 NADPH + 2 H+ (R00940, EC 1.5.1.3). Catalysed by dihydrofolate reductase: folA.
Dihydrofolate <=> Folate. Dihydrofolate + NADP+ <=> Folate + NADPH + H+ (R02236, EC 1.5.1.3). Catalysed by dihydrofolate reductase: folA.
7,8-Dihydrobiopterin => Tetrahydrobiopterin. Tetrahydrobiopterin + NADP+ <=> 7,8-Dihydrobiopterin + NADPH + H+ (R11765, EC 1.5.1.3). Catalysed by dihydrofolate reductase: folA.
Molybdoenzyme molybdenum cofactor => Guanylyl molybdenum cofactor. Molybdoenzyme molybdenum cofactor + GTP <=> Guanylyl molybdenum cofactor + Diphosphate (R11581, EC 2.7.7.77). Catalysed by molybdenum cofactor guanylyltransferase: UL82_10580.
4-Amino-4-deoxychorismate => 4-Aminobenzoate. 4-Amino-4-deoxychorismate <=> 4-Aminobenzoate + Pyruvate (R05553, EC 4.1.3.38). Catalysed by 4-amino-4-deoxychorismate lyase: UL82_02855.
THF-polyglutamate <=> THF-polyglutamate. ATP + THF-polyglutamate(n) + L-Glutamate <=> ADP + Orthophosphate + THF-polyglutamate(n+1) (R04241, EC 6.3.2.17). Catalysed by dihydrofolate synthase / folylpolyglutamate synthase: folC.

This pathway is Folate biosynthesis - Corynebacterium kutscheri.
KEGG pathway cku00790
Class: Metabolism > Metabolism of cofactors and vitamins
